Pathway: Butanoate metabolism - Methanosarcina flavescens
KEGG pathway mfz00650
Organism: Methanosarcina flavescens (Prokaryotes > Archaea > Methanobacteriota > Methanosarcina)
The steps and any description are KEGG's general ones. This genome's genes are matched to them by orthology.
Class: Metabolism > Carbohydrate metabolism

GABA (gamma-Aminobutyrate) shunt (module M00027, partly present):
Step 1: L-Glutamate => 4-Aminobutanoate. Reaction R00261. No gene is listed for this step.
Step 2: 4-Aminobutanoate <=> Succinate semialdehyde. 4-Aminobutanoate + 2-Oxoglutarate <=> Succinate semialdehyde + L-Glutamate (R01648, EC 2.6.1.19). Catalysed by 4-aminobutyrate aminotransferase: AOB57_000325.
Step 3: Succinate semialdehyde => Succinate. Succinate semialdehyde + NAD+ + H2O <=> Succinate + NADH + H+ (R00713, EC 1.2.1.16). Catalysed by succinate-semialdehyde dehydrogenase / glutarate-semialdehyde dehydrogenase: AOB57_004525, AOB57_012185. Alternatively: Succinate semialdehyde + NADP+ + H2O <=> Succinate + NADPH + H+ (R00714, EC 1.2.1.16, 1.2.1.79). Catalysed by succinate-semialdehyde dehydrogenase / glutarate-semialdehyde dehydrogenase: AOB57_004525, AOB57_012185.

Further reactions:
* Acetyl-CoA <=> Acetoacetyl-CoA. 2 Acetyl-CoA <=> CoA + Acetoacetyl-CoA (R00238, EC 2.3.1.9). Catalysed by acetyl-CoA C-acetyltransferase: AOB57_006540.
* Acetoacetyl-CoA + Acetyl-CoA => (S)-3-Hydroxy-3-methylglutaryl-CoA. (S)-3-Hydroxy-3-methylglutaryl-CoA + CoA <=> Acetyl-CoA + H2O + Acetoacetyl-CoA (R01978, EC 2.3.3.10). Catalysed by hydroxymethylglutaryl-CoA synthase: AOB57_006545.
* Succinate <=> Fumarate. Quinone + Succinate <=> Hydroquinone + Fumarate (R02164, EC 1.3.5.1). Catalysed by succinate dehydrogenase flavoprotein subunit: AOB57_012175; succinate dehydrogenase iron-sulfur subunit: AOB57_012170.
* Pyruvate => (S)-2-Acetolactate. (S)-2-Acetolactate + CO2 <=> 2 Pyruvate (R00226, EC 2.2.1.6). Catalysed by acetolactate synthase I/II/III large subunit: AOB57_003670, AOB57_012180; acetolactate synthase I/III small subunit: ilvN (AOB57_003665).
* Pyruvate => Acetyl-CoA. 2 Reduced ferredoxin + Acetyl-CoA + CO2 + 2 H+ <=> 2 Oxidized ferredoxin + Pyruvate + CoA (R01196, EC 1.2.7.1, 1.2.7.11). Catalysed by pyruvate ferredoxin oxidoreductase alpha subunit: porA (AOB57_008490); pyruvate ferredoxin oxidoreductase beta subunit: AOB57_008485, AOB57_012690; pyruvate ferredoxin oxidoreductase delta subunit: AOB57_008495; pyruvate ferredoxin oxidoreductase gamma subunit: AOB57_008500; 2-oxoglutarate/2-oxoacid ferredoxin oxidoreductase subunit alpha: AOB57_002715; 2-oxoglutarate/2-oxoacid ferredoxin oxidoreductase subunit beta: AOB57_002720.

Compounds on the reference map, across all species:
Pyruvate; Acetyl-CoA; L-Glutamate; 2-Oxoglutarate; Succinate; Succinyl-CoA; Fumarate; Methanol; Butanoyl-CoA; Acetoacetate; Acetone; Succinate semialdehyde; Butanoic acid; Acetoacetyl-CoA; 4-Aminobutanoate; (S)-3-Hydroxy-3-methylglutaryl-CoA; (R)-Malate; Diacetyl; (R)-Acetoin; Crotonoyl-CoA; 4-Hydroxybutanoic acid; (R)-3-Hydroxybutanoate; (S)-3-Hydroxybutanoyl-CoA; Maleic acid; Butanal; (S)-Acetoin; Propan-2-ol; Vinylacetyl-CoA; Glutaconyl-1-CoA; Butanoylphosphate; 2-Hydroxyglutarate; (R,R)-Butane-2,3-diol; (S,S)-Butane-2,3-diol; 2-Hydroxyglutaryl-CoA; (R)-3-Hydroxybutanoyl-CoA; (R)-3-((R)-3-Hydroxybutanoyloxy)butanoate; (S)-2-Acetolactate; 1-Butanol; Poly-beta-hydroxybutyrate; 3-Butynoate; 3-Butyn-1-al; 3-Butyn-1-ol; 4-Hydroxybutyryl-CoA; Methyl acetate; meso-2,3-Butanediol; Propane; Butane

Related pathways:
* Glycolysis / Gluconeogenesis; Citrate cycle (TCA cycle); Alanine, aspartate and glutamate metabolism; Arginine and proline metabolism; Pyruvate metabolism; Vitamin B6 metabolism
